A KEGG organism pathway
Organism: Pedobacter endophyticus (Prokaryotes > Bacteria > Bacteroidota > Pedobacter)
Derived from the reference map by orthology, which does not show that the pathway is active here.

Reaction sequence 1 (genes listed for only part of it):
(1) Geranylgeranyl diphosphate => Prephytoene diphosphate. 2 Geranylgeranyl diphosphate <=> Diphosphate + Prephytoene diphosphate (R02065, EC 2.5.1.32). Catalysed by 15-cis-phytoene synthase: IZT61_05850.
(2) Prephytoene diphosphate => 15-cis-Phytoene. Prephytoene diphosphate <=> Diphosphate + 15-cis-Phytoene (R04218, EC 2.5.1.32). Catalysed by 15-cis-phytoene synthase: IZT61_05850.
(3) 15-cis-Phytoene => 15,9'-dicis-Phytofluene. Reaction R09653. No gene is listed for this step.
(4) 15,9'-dicis-Phytofluene => 9,15,9'-tricis-zeta-Carotene. Reaction R09654. No gene is listed for this step.
(5) 9,15,9'-tricis-zeta-Carotene => 9,9'-dicis-zeta-Carotene. Reaction R09655. No gene is listed for this step.
(6) 9,9'-dicis-zeta-Carotene => 7,9,9'-tricis-Neurosporene. Reaction R09656. No gene is listed for this step.
(7) 7,9,9'-tricis-Neurosporene => 7,9,7',9'-tetracis-Lycopene. Reaction R09658. No gene is listed for this step.
(8) 7,9,7',9'-tetracis-Lycopene => Lycopene. Reaction R07512. No gene is listed for this step.
(9) From the product of step 2: 15-cis-Phytoene => all-trans-Phytofluene. 15-cis-Phytoene + Acceptor <=> all-trans-Phytofluene + Reduced acceptor (R09692, EC 1.3.99.28, 1.3.99.29, 1.3.99.31). Catalysed by phytoene desaturase: crtI (IZT61_10090).
(10) all-trans-Phytofluene => all-trans-zeta-Carotene. all-trans-Phytofluene + Acceptor <=> all-trans-zeta-Carotene + Reduced acceptor (R04787, EC 1.3.99.28, 1.3.99.29, 1.3.99.31). Catalysed by phytoene desaturase: crtI.
(11) all-trans-zeta-Carotene => all-trans-Neurosporene. all-trans-zeta-Carotene + Reduced acceptor + Oxygen <=> all-trans-Neurosporene + 2 H2O + Acceptor (R04798, EC 1.3.99.26, 1.3.99.28, 1.3.99.31). Catalysed by phytoene desaturase: crtI.
(12) all-trans-Neurosporene => Lycopene. all-trans-Neurosporene + Reduced acceptor + Oxygen <=> Lycopene + Acceptor + 2 H2O (R04800, EC 1.3.99.26, 1.3.99.31). Catalysed by phytoene desaturase: crtI.

Reaction sequence 2:
(1) beta-Carotene => Echinenone. beta-Carotene + 2 Reduced acceptor + 2 Oxygen <=> Echinenone + 2 Acceptor + 3 H2O (R05345, EC 1.14.99.63). Catalysed by beta-carotene/zeaxanthin 4-ketolase: IZT61_17375.
(2) Echinenone => Canthaxanthin. Echinenone + 2 Reduced acceptor + 2 Oxygen <=> Canthaxanthin + 2 Acceptor + 3 H2O (R07563, EC 1.14.99.63). Catalysed by beta-carotene/zeaxanthin 4-ketolase: IZT61_17375.
(3) Canthaxanthin => Phoenicoxanthin. Canthaxanthin + 2 Reduced ferredoxin + H+ + Oxygen <=> Phoenicoxanthin + 2 Oxidized ferredoxin + H2O (R07568, EC 1.14.15.24). Catalysed by beta-carotene 3-hydroxylase: IZT61_10110.
(4) Phoenicoxanthin => Astaxanthin. Phoenicoxanthin + 2 Reduced ferredoxin + H+ + Oxygen <=> Astaxanthin + 2 Oxidized ferredoxin + H2O (R07572, EC 1.14.15.24). Catalysed by beta-carotene 3-hydroxylase: IZT61_10110.

Reaction sequence 3 (genes listed for only part of it):
(1) Lycopene => gamma-Carotene. Reaction R05341. No gene is listed for this step.
(2) gamma-Carotene => beta-Carotene. Reaction R03824. No gene is listed for this step.
(3) beta-Carotene => beta-Cryptoxanthin. beta-Carotene + 2 Reduced ferredoxin + H+ + Oxygen <=> beta-Cryptoxanthin + 2 Oxidized ferredoxin + H2O (R07558, EC 1.14.15.24). Catalysed by beta-carotene 3-hydroxylase: IZT61_10110.
(4) beta-Cryptoxanthin => Zeaxanthin. beta-Cryptoxanthin + 2 Reduced ferredoxin + H+ + Oxygen <=> Zeaxanthin + 2 Oxidized ferredoxin + H2O (R07559, EC 1.14.15.24). Catalysed by beta-carotene 3-hydroxylase: IZT61_10110.

Further reactions:
  4,4'-Diaponeurosporen-4-al => 4,4'-Diaponeurosporenic acid. 4,4'-Diaponeurosporen-4-al + Reduced acceptor + Oxygen <=> 4,4'-Diaponeurosporenic acid + Acceptor + H2O (R09728, EC 1.2.99.-). Catalysed by diapolycopene oxygenase: crtI (IZT61_17310).
  alpha-Carotene => Zeinoxanthin. alpha-Carotene + 2 Reduced ferredoxin + H+ + Oxygen <=> Zeinoxanthin + 2 Oxidized ferredoxin + H2O (R07530, EC 1.14.15.24). Catalysed by beta-carotene 3-hydroxylase: IZT61_10110.
  Prephytoene diphosphate => 15-cis-Phytoene. Prephytoene diphosphate <=> all-trans-Phytoene + Diphosphate (R07270, EC 2.5.1.32). Catalysed by 15-cis-phytoene synthase: IZT61_05850.
  4,4'-Diaponeurosporene => 4,4'-Diaponeurosporenic acid. 4,4'-Diaponeurosporene + 3 Reduced acceptor + 3 Oxygen <=> 4,4'-Diaponeurosporenic acid + 3 Acceptor + 4 H2O (R07654). Catalysed by diapolycopene oxygenase: crtI.
  4,4'-Diapolycopene => 4,4'-Diapolycopenedial. 4,4'-Diapolycopene + 4 Reduced acceptor + 4 Oxygen <=> 4,4'-Diapolycopenedial + 4 Acceptor + 6 H2O (R09671, EC 1.14.99.44). Catalysed by diapolycopene oxygenase: crtI.
  (3R,2'S)-Myxol 2'-alpha-L-fucoside => (3S,2'S)-4-Ketomyxol 2'-alpha-L-fucoside. (3R,2'S)-Myxol 2'-alpha-L-fucoside + 2 Reduced acceptor + 2 Oxygen <=> (3S,2'S)-4-Ketomyxol 2'-alpha-L-fucoside + 2 Acceptor + 3 H2O (R07557, EC 1.14.99.64). Catalysed by beta-carotene/zeaxanthin 4-ketolase: IZT61_17375.
  alpha-Cryptoxanthin => Lutein. alpha-Cryptoxanthin + 2 Reduced ferredoxin + H+ + Oxygen <=> Lutein + 2 Oxidized ferredoxin + H2O (R07851, EC 1.14.15.24). Catalysed by beta-carotene 3-hydroxylase: IZT61_10110.
  Echinenone => 3'-Hydroxyechinenone. Echinenone + 2 Reduced ferredoxin + H+ + Oxygen <=> 3'-Hydroxyechinenone + 2 Oxidized ferredoxin + H2O (R07561, EC 1.14.15.24). Catalysed by beta-carotene 3-hydroxylase: IZT61_10110.
  3'-Hydroxyechinenone => Phoenicoxanthin. 3'-Hydroxyechinenone + 2 Reduced acceptor + 2 Oxygen <=> Phoenicoxanthin + 2 Acceptor + 3 H2O (R07566, EC 1.14.99.64). Catalysed by beta-carotene/zeaxanthin 4-ketolase: IZT61_17375.
  3'-Hydroxyechinenone => Adonixanthin. 3'-Hydroxyechinenone + 2 Reduced ferredoxin + H+ + Oxygen <=> Adonixanthin + 2 Oxidized ferredoxin + H2O (R07569, EC 1.14.15.24). Catalysed by beta-carotene 3-hydroxylase: IZT61_10110.
  Adonixanthin => Astaxanthin. Adonixanthin + 2 Reduced acceptor + 2 Oxygen <=> Astaxanthin + 2 Acceptor + 3 H2O (R07573, EC 1.14.99.64). Catalysed by beta-carotene/zeaxanthin 4-ketolase: IZT61_17375.
  Echinenone => 3-Hydroxyechinenone. Echinenone + 2 Reduced ferredoxin + H+ + Oxygen <=> 3-Hydroxyechinenone + 2 Oxidized ferredoxin + H2O (R07562, EC 1.14.15.24). Catalysed by beta-carotene 3-hydroxylase: IZT61_10110.
  3-Hydroxyechinenone => Phoenicoxanthin. 3-Hydroxyechinenone + 2 Reduced acceptor + 2 Oxygen <=> Phoenicoxanthin + 2 Acceptor + 3 H2O (R07567, EC 1.14.99.63). Catalysed by beta-carotene/zeaxanthin 4-ketolase: IZT61_17375.
  3-Hydroxyechinenone => Adonixanthin. 3-Hydroxyechinenone + 2 Reduced ferredoxin + H+ + Oxygen <=> Adonixanthin + 2 Oxidized ferredoxin + H2O (R07570, EC 1.14.15.24). Catalysed by beta-carotene 3-hydroxylase: IZT61_10110.
  Zeaxanthin => Adonixanthin. Zeaxanthin + 2 Reduced acceptor + 2 Oxygen <=> Adonixanthin + 2 Acceptor + 3 H2O (R07571, EC 1.14.99.64). Catalysed by beta-carotene/zeaxanthin 4-ketolase: IZT61_17375.
  beta-Cryptoxanthin => 3'-Hydroxyechinenone. beta-Cryptoxanthin + 2 Reduced acceptor + 2 Oxygen <=> 3'-Hydroxyechinenone + 2 Acceptor + 3 H2O (R07564, EC 1.14.99.63). Catalysed by beta-carotene/zeaxanthin 4-ketolase: IZT61_17375.
  beta-Cryptoxanthin => 3-Hydroxyechinenone. beta-Cryptoxanthin + 2 Reduced acceptor + 2 Oxygen <=> 3-Hydroxyechinenone + 2 Acceptor + 3 H2O (R07565, EC 1.14.99.64). Catalysed by beta-carotene/zeaxanthin 4-ketolase: IZT61_17375.

Name of this pathway: Carotenoid biosynthesis - Pedobacter endophyticus
KEGG pathway pex00906
Class: Metabolism > Metabolism of terpenoids and polyketides

Modules complete in this genome:
  Lycopene biosynthesis, geranylgeranyl-PP => lycopene (M00097)
  Astaxanthin biosynthesis, beta-carotene => astaxanthin (M01044)
